# Protein homeostasis > ubiquitin-proteasome system > membrane-associated protein degradation > lipid droplet-associated protein degradation (LDAD)

Organism: Brassica napus
Source: MapMan bin assignment (PLAZA 5.0)

Protein homeostasis > ubiquitin-proteasome system > membrane-associated protein degradation > lipid droplet-associated protein degradation (LDAD) > substrate-to-CDC48 bridging factor (PUX10) (4):
- A03p29290
- A09p28440
- C03p35190
- C09p36010

Identifier: 19.2.4.4
Parent bin: Protein homeostasis > ubiquitin-proteasome system > membrane-associated protein degradation
Child terms with annotated genes: Protein homeostasis > ubiquitin-proteasome system > membrane-associated protein degradation > lipid droplet-associated protein degradation (LDAD) > substrate-to-CDC48 bridging factor (PUX10) (4)
